Organism: Setophaga kirtlandii. Proteins placed by automatic annotation (unreviewed entries).

Sub-pathway: succinyl-CoA from propanoyl-CoA
Step 1 of 3: propionyl-CoA carboxylase (EC 6.4.1.3). Genes: Pcca (SETKIR_R05436, A0A7L0QYQ2)
  propanoyl-CoA + hydrogencarbonate + ATP = (S)-methylmalonyl-CoA + ADP + phosphate + H(+) [RHEA:23720]
  butanoyl-CoA + hydrogencarbonate + ATP = (2S)-ethylmalonyl-CoA + ADP + phosphate + H(+) [RHEA:59520]

Pathway: propanoyl-CoA degradation (metabolic intermediate metabolism) in Setophaga kirtlandii.
